Organism: Dietzia timorensis. Proteins placed by automatic annotation (unreviewed entries).

Sub-pathway: 1-deoxy-D-xylulose 5-phosphate from D-glyceraldehyde 3-phosphate and pyruvate
Step 1 of 1: 1-deoxy-D-xylulose-5-phosphate synthase (EC 2.2.1.7). Genes: dxs (BJL86_1782, A0A173LKZ0)
  D-glyceraldehyde 3-phosphate + pyruvate + H(+) = 1-deoxy-D-xylulose 5-phosphate + CO2 [RHEA:12605]

Pathway: 1-deoxy-D-xylulose 5-phosphate biosynthesis (metabolic intermediate biosynthesis) in Dietzia timorensis.
